MapMan bin: Secondary metabolism > phenolics > flavonoid biosynthesis > anthocyanidins > anthocyanidin reductase
Species: Citrus clementina
Database: MapMan bin assignment (PLAZA 5.0)
Identifier: 9.2.2.10.3
Parent bin: Secondary metabolism > phenolics > flavonoid biosynthesis > anthocyanidins

Genes assigned to this bin (1):
- LOC18051777 (anthocyanidin reductase ((2S)-flavan-3-ol-forming))
